L-threonine biosynthesis in Acidovorax soli

Class: Amino-acid biosynthesis. Proteins placed by automatic annotation (unreviewed entries).

Sub-pathway: L-threonine from L-aspartate
Step 1 of 5: aspartate kinase (EC 2.7.2.4). Genes: SAMN05421875_10717 (A0A1H3Z6M4), HNP48_004540 (A0A7X0UB82)
  L-aspartate + ATP = 4-phospho-L-aspartate + ADP [RHEA:23776]
Step 2 of 5: aspartate-semialdehyde dehydrogenase (EC 1.2.1.11). Genes: asd (SAMN05421875_103160, A0A1H3X1F3), asd (HNP48_002988, A0A7X0PEV1)
  L-aspartate 4-semialdehyde + phosphate + NADP(+) = 4-phospho-L-aspartate + NADPH + H(+) [RHEA:24284]
Step 4 of 5: homoserine kinase (EC 2.7.1.39). Genes: thrB (SAMN05421875_103228, A0A1H3X6B6), thrB (HNP48_002875, A0A7X0PE83)
  L-homoserine + ATP = O-phospho-L-homoserine + ADP + H(+) [RHEA:13985]

Not placed at a step:
Other members. Genes: SAMN05421875_103141 (A0A1H3X1R7), SAMN05421875_10417 (A0A1H3XL95), HNP48_003007 (A0A7X0PEE4), HNP48_000499 (A0A7X0U7U1)
